Organism: Brassica rapa
Source: MapMan bin assignment (PLAZA 5.0)

Cytosolic (1):
BraA03t09946Z

Peroxisomal (5):
BraA03t11606Z, BraA04t18704Z, BraA07t30090Z, BraA02t06397Z, BraA05t19337Z

Subgroup 3 (2):
BraA01t00789Z, BraA03t14962Z

MapMan bin: Polyamine metabolism > polyamine degradation > FAD-dependent polyamine oxidase activities
Identifier: 8.5.2
Parent bin: Polyamine metabolism > polyamine degradation
Child terms with annotated genes: Polyamine metabolism > polyamine degradation > FAD-dependent polyamine oxidase activities > cytosolic polyamine oxidase (PAO1) (1); Polyamine metabolism > polyamine degradation > FAD-dependent polyamine oxidase activities > peroxisomal polyamine oxidase (PAO2/3/4) (5); Polyamine metabolism > polyamine degradation > FAD-dependent polyamine oxidase activities > polyamine oxidase (PAO5) (2)
